One subsystem of AGORA2 Ralstonia insidiosa FC1138, a genome-scale metabolic model of Ralstonia insidiosa FC1138, version 2.01: 286 reactions (part 2 of 2).

142. Glycylproline diffusion extracellular to periplasm
   Glycylproline [extracellular space] <-> Glycylproline [periplasm]

143. Glycyl-L-proline transport via ABC system, periplasmatic
   ATP [cytosol] + Glycylproline [periplasm] + H2O [cytosol] -> ADP [cytosol] + Glycylproline [cytosol] + H+ [cytosol] + phosphate [cytosol]

144. Glycyl-L-tyrosine diffusion extracellular to periplasm
   Glycyl-L-tyrosine [extracellular space] <-> Glycyl-L-tyrosine [periplasm]

145. Glycyl-L-tyrosine transport via ABC system, periplasmatic
   ATP [cytosol] + Glycyl-L-tyrosine [periplasm] + H2O [cytosol] -> ADP [cytosol] + Glycyl-L-tyrosine [cytosol] + H+ [cytosol] + phosphate [cytosol]

146. Glycine diffusion extracellular to periplasm
   Glycine [extracellular space] <-> Glycine [periplasm]

147. Water diffusion extracellular to periplasm
   H2O [extracellular space] <-> H2O [periplasm]

148. H2O Transport via Diffusion, periplasmatic
   H2O [periplasm] <-> H2O [cytosol]

149. Malonate diffusion extracellular to periplasm
   Malonate [extracellular space] <-> Malonate [periplasm]

150. Transport of malonate [extraorganism-cytosol](secondary symport), periplasmatic
   Malonate [periplasm] + Sodium [periplasm] <-> Malonate [cytosol] + Sodium [cytosol]

151. hexanesulfonate diffusion extracellular to periplasm
   hexanesulfonate [extracellular space] <-> hexanesulfonate [periplasm]

152. hexanesulfonate transport via ABC system, periplasmatic
   ATP [cytosol] + H2O [cytosol] + hexanesulfonate [periplasm] -> ADP [cytosol] + H+ [cytosol] + hexanesulfonate [cytosol] + phosphate [cytosol]

153. Mercury (Hg+2) ABC transporter, periplasmatic
   ATP [cytosol] + H2O [cytosol] + Hg2+ [cytosol] -> ADP [cytosol] + H+ [cytosol] + Hg2+ [periplasm] + phosphate [cytosol]

154. Hg2+ diffusion extracellular to periplasm
   Hg2+ [extracellular space] <-> Hg2+ [periplasm]

155. Hypoxanthine diffusion extracellular to periplasm
   Hypoxanthine [extracellular space] <-> Hypoxanthine [periplasm]

156. Hypoxanthine Transport, periplasmatic
   Hypoxanthine [periplasm] <-> Hypoxanthine [cytosol]

157. proton diffusion extracellular to periplasm
   H+ [extracellular space] <-> H+ [periplasm]

158. L-isoleucine diffusion extracellular to periplasm
   L-isoleucine [extracellular space] <-> L-isoleucine [periplasm]

159. L-isoleucine transport via ABC system, periplasmatic
   ATP [cytosol] + H2O [cytosol] + L-isoleucine [periplasm] -> ADP [cytosol] + H+ [cytosol] + L-isoleucine [cytosol] + phosphate [cytosol]

160. Isethionic acid diffusion extracellular to periplasm
   Isethionic acid [extracellular space] <-> Isethionic acid [periplasm]

161. isethionate transport via ABC system, periplasmatic
   ATP [cytosol] + H2O [cytosol] + Isethionic acid [periplasm] -> ADP [cytosol] + H+ [cytosol] + Isethionic acid [cytosol] + phosphate [cytosol]

162. potassium diffusion extracellular to periplasm
   potassium [extracellular space] <-> potassium [periplasm]

163. D-lactate diffusion extracellular to periplasm
   D-lactate [extracellular space] <-> D-lactate [periplasm]

164. D-Lactate Transport via Proton Symport, periplasmatic
   H+ [periplasm] + D-lactate [periplasm] <-> H+ [cytosol] + D-lactate [cytosol]

165. L-lactate diffusion extracellular to periplasm
   L-lactate [extracellular space] <-> L-lactate [periplasm]

166. L-Lactate Reversible Transport via Proton Symport, periplasmatic
   H+ [periplasm] + L-lactate [periplasm] <-> H+ [cytosol] + L-lactate [cytosol]

167. L-cysteate(1-) diffusion extracellular to periplasm
   L-cysteate(1-) [extracellular space] <-> L-cysteate(1-) [periplasm]

168. L-cysteate transport via ABC system, periplasmatic
   L-cysteate(1-) [periplasm] + ATP [cytosol] + H2O [cytosol] -> L-cysteate(1-) [cytosol] + ADP [cytosol] + H+ [cytosol] + phosphate [cytosol]

169. L-leucine diffusion extracellular to periplasm
   L-leucine [extracellular space] <-> L-leucine [periplasm]

170. L-leucine transport via ABC system, periplasmatic
   ATP [cytosol] + H2O [cytosol] + L-leucine [periplasm] -> ADP [cytosol] + H+ [cytosol] + L-leucine [cytosol] + phosphate [cytosol]

171. L-lysine diffusion extracellular to periplasm
   L-lysine [extracellular space] <-> L-lysine [periplasm]

172. L-lysine reversible transport via proton symport, periplasmatic
   H+ [periplasm] + L-lysine [periplasm] <-> H+ [cytosol] + L-lysine [cytosol]

173. L-lysine transport out via proton antiport (cytoplasm to extracellular), periplasmatic
   H+ [periplasm] + L-lysine [cytosol] -> H+ [cytosol] + L-lysine [periplasm]

174. Maltohexaose diffusion extracellular to periplasm
   Maltohexaose [extracellular space] <-> Maltohexaose [periplasm]

175. maltohexaose transport via ABC system, periplasmatic
   ATP [cytosol] + H2O [cytosol] + Maltohexaose [periplasm] -> ADP [cytosol] + H+ [cytosol] + Maltohexaose [cytosol] + phosphate [cytosol]

176. maltotriose diffusion extracellular to periplasm
   maltotriose [extracellular space] <-> maltotriose [periplasm]

177. Maltotriose transport via ABC system, periplasmatic, EC 3.6.3
   ATP [cytosol] + H2O [cytosol] + maltotriose [periplasm] -> ADP [cytosol] + H+ [cytosol] + maltotriose [cytosol] + phosphate [cytosol]

178. Maltose diffusion extracellular to periplasm
   Maltose [extracellular space] <-> Maltose [periplasm]

179. maltose transport via ABC system, periplasmatic, EC 3.6.3.19
   ATP [cytosol] + H2O [cytosol] + Maltose [periplasm] -> ADP [cytosol] + H+ [cytosol] + Maltose [cytosol] + phosphate [cytosol]

180. maltose transport via PEP:Pyr PTS, periplasmatic
   Maltose [periplasm] + Phosphoenolpyruvate [cytosol] -> Maltose 6-phosphate [cytosol] + Pyruvate [cytosol]

181. (S)-malate(2-) diffusion extracellular to periplasm
   L-malate [extracellular space] <-> L-malate [periplasm]

182. Malate transport via proton symport (2 H), periplasmatic
   2 H+ [periplasm] + L-malate [periplasm] -> 2 H+ [cytosol] + L-malate [cytosol]

183. L-malate reversible transport via proton symport, periplasmatic
   H+ [periplasm] + L-malate [periplasm] <-> H+ [cytosol] + L-malate [cytosol]

184. D-Mannose diffusion extracellular to periplasm
   D-Mannose [extracellular space] <-> D-Mannose [periplasm]

185. D-mannose transport via PEP:Pyr PTS, periplasmatic
   D-Mannose [periplasm] + Phosphoenolpyruvate [cytosol] -> D-Mannose 6-phosphate [cytosol] + Pyruvate [cytosol]

186. L-methionyl-L-alanine diffusion extracellular to periplasm
   L-methionyl-L-alanine [extracellular space] <-> L-methionyl-L-alanine [periplasm]

187. L-methionyl-L-alanine transport via ABC system, periplasmatic
   ATP [cytosol] + H2O [cytosol] + L-methionyl-L-alanine [periplasm] -> ADP [cytosol] + H+ [cytosol] + L-methionyl-L-alanine [cytosol] + phosphate [cytosol]

188. L-methionine-R-sulfoxide diffusion extracellular to periplasm
   L-methionine-R-sulfoxide [extracellular space] <-> L-methionine-R-sulfoxide [periplasm]

189. L-methionine R-oxide transport via ABC system, periplasmatic
   ATP [cytosol] + H2O [cytosol] + L-methionine-R-sulfoxide [periplasm] -> ADP [cytosol] + H+ [cytosol] + L-methionine-R-sulfoxide [cytosol] + phosphate [cytosol]

190. L-Methionine Sulfoxide diffusion extracellular to periplasm
   L-Methionine Sulfoxide [extracellular space] <-> L-Methionine Sulfoxide [periplasm]

191. L-methionine S-oxide transport via ABC system, periplasmatic
   ATP [cytosol] + H2O [cytosol] + L-Methionine Sulfoxide [periplasm] -> ADP [cytosol] + H+ [cytosol] + L-Methionine Sulfoxide [cytosol] + phosphate [cytosol]

192. D-Methionine diffusion extracellular to periplasm
   D-Methionine [extracellular space] <-> D-Methionine [periplasm]

193. D-methionine transport via ABC system, periplasmatic
   ATP [cytosol] + H2O [cytosol] + D-Methionine [periplasm] -> ADP [cytosol] + H+ [cytosol] + D-Methionine [cytosol] + phosphate [cytosol]

194. L-methionine diffusion extracellular to periplasm
   L-methionine [extracellular space] <-> L-methionine [periplasm]

195. L-methionine transport via ABC system, periplasmatic
   ATP [cytosol] + H2O [cytosol] + L-methionine [periplasm] -> ADP [cytosol] + H+ [cytosol] + L-methionine [cytosol] + phosphate [cytosol]

196. magnesium diffusion extracellular to periplasm
   magnesium [extracellular space] <-> magnesium [periplasm]

197. magnesium transport via ABC system, periplasmatic
   ATP [cytosol] + H2O [cytosol] + magnesium [periplasm] -> ADP [cytosol] + H+ [cytosol] + magnesium [cytosol] + phosphate [cytosol]

198. magnesium transport in/out via permease (no H+), periplasmatic
   magnesium [cytosol] <-> magnesium [periplasm]

199. Mn2+ diffusion extracellular to periplasm
   Mn2+ [extracellular space] <-> Mn2+ [periplasm]

200. manganese transport in via proton symport, periplasmatic
   H+ [periplasm] + Mn2+ [periplasm] -> H+ [cytosol] + Mn2+ [cytosol]

201. D-Mannitol diffusion extracellular to periplasm
   D-Mannitol [extracellular space] <-> D-Mannitol [periplasm]

202. mannitol transport via PEP:Pyr PTS, periplasmatic
   D-Mannitol [periplasm] + Phosphoenolpyruvate [cytosol] -> D-Mannitol 1-phosphate [cytosol] + Pyruvate [cytosol]

203. 3-(n-Morpholino)Propanesulfonic Acid diffusion extracellular to periplasm
   3-(n-Morpholino)Propanesulfonic Acid [extracellular space] <-> 3-(n-Morpholino)Propanesulfonic Acid [periplasm]

204. MOPS transport via ABC system, periplasmatic
   ATP [cytosol] + H2O [cytosol] + 3-(n-Morpholino)Propanesulfonic Acid [periplasm] -> ADP [cytosol] + H+ [cytosol] + 3-(n-Morpholino)Propanesulfonic Acid [cytosol] + phosphate [cytosol]

205. Menaquinone 7 diffusion extracellular to periplasm
   Menaquinone 7 [extracellular space] <-> Menaquinone 7 [periplasm]

206. Menaquinone secretion (menaquinone 7), periplasmatic
   Menaquinone 7 [periplasm] -> Menaquinone 7 [cytosol]

207. Menaquinone 8 diffusion extracellular to periplasm
   Menaquinone 8 [extracellular space] <-> Menaquinone 8 [periplasm]

208. methanesulfonate diffusion extracellular to periplasm
   methanesulfonate [extracellular space] <-> methanesulfonate [periplasm]

209. methanesulfonate transport via ABC system (periplasm), periplasmatic
   ATP [cytosol] + H2O [cytosol] + methanesulfonate [periplasm] -> ADP [cytosol] + H+ [cytosol] + methanesulfonate [cytosol] + phosphate [cytosol]

210. Sodium diffusion extracellular to periplasm
   Sodium [extracellular space] <-> Sodium [periplasm]

211. Sodium Proton Antiporter (H:Na Is 1:1), periplasmatic
   H+ [periplasm] + Sodium [cytosol] <-> H+ [cytosol] + Sodium [periplasm]

212. Transport of Ammonium ion, periplasmatic
   Ammonium [periplasm] <-> Ammonium [cytosol]

213. Ammonium diffusion extracellular to periplasm
   Ammonium [extracellular space] <-> Ammonium [periplasm]

214. Nitrite diffusion extracellular to periplasm
   Nitrite [extracellular space] <-> Nitrite [periplasm]

215. nitrite transport in via proton symport, reversible, periplasmatic
   H+ [periplasm] + Nitrite [periplasm] <-> H+ [cytosol] + Nitrite [cytosol]

216. Nitrate diffusion extracellular to periplasm
   Nitrate [extracellular space] <-> Nitrate [periplasm]

217. nitrate transport via ABC system, periplasmatic, EC 3.6.3.26
   ATP [cytosol] + H2O [cytosol] + Nitrate [periplasm] -> ADP [cytosol] + H+ [cytosol] + Nitrate [cytosol] + phosphate [cytosol]

218. nitrate transport in via proton symport, periplasmatic
   H+ [periplasm] + Nitrate [periplasm] -> H+ [cytosol] + Nitrate [cytosol]

219. O2 transport in via diffusion, periplasmatic
   O2 [periplasm] -> O2 [cytosol]

220. O2 diffusion extracellular to periplasm
   O2 [extracellular space] <-> O2 [periplasm]

221. octadecanoate (n-C18:0) diffusion extracellular to periplasm
   octadecanoate (n-C18:0) [extracellular space] <-> octadecanoate (n-C18:0) [periplasm]

222. Octadecanoate transport via proton symport, periplasmatic
   H+ [periplasm] + octadecanoate (n-C18:0) [periplasm] -> H+ [cytosol] + octadecanoate (n-C18:0) [cytosol]

223. Oxalate secretion by diffusion, periplasmatic
   oxalate(2-) [cytosol] -> oxalate(2-) [periplasm]

224. oxalate(2-) diffusion extracellular to periplasm
   oxalate(2-) [extracellular space] <-> oxalate(2-) [periplasm]

225. phenylacetate diffusion extracellular to periplasm
   phenylacetate [extracellular space] <-> phenylacetate [periplasm]

226. phenylacetate transport in via proton symporter, periplasmatic
   H+ [periplasm] + phenylacetate [periplasm] <-> H+ [cytosol] + phenylacetate [cytosol]

227. Lead diffusion extracellular to periplasm
   Lead [extracellular space] <-> Lead [periplasm]

228. Lead (Pb+2) ABC transporter, periplasmatic
   ATP [cytosol] + H2O [cytosol] + Lead [cytosol] -> ADP [cytosol] + H+ [cytosol] + Lead [periplasm] + phosphate [cytosol]

229. Protoheme diffusion extracellular to periplasm
   Protoheme [extracellular space] <-> Protoheme [periplasm]

230. Heme transport via ABC system, periplasmatic
   ATP [cytosol] + H2O [cytosol] + Protoheme [periplasm] -> ADP [cytosol] + H+ [cytosol] + Protoheme [cytosol] + phosphate [cytosol]

231. L-phenylalanine diffusion extracellular to periplasm
   L-phenylalanine [extracellular space] <-> L-phenylalanine [periplasm]

232. L-phenylalanine reversible transport via proton symport, periplasmatic
   H+ [periplasm] + L-phenylalanine [periplasm] <-> H+ [cytosol] + L-phenylalanine [cytosol]

233. phosphate transport via ABC system, periplasmatic
   ATP [cytosol] + H2O [cytosol] + phosphate [periplasm] -> ADP [cytosol] + H+ [cytosol] + 2 phosphate [cytosol]

234. PIt6b irreversible, periplasmatic
   H+ [periplasm] + phosphate [periplasm] -> H+ [cytosol] + phosphate [cytosol]

235. PIt7ir, periplasmatic
   3 Sodium [periplasm] + phosphate [periplasm] -> 3 Sodium [cytosol] + phosphate [cytosol]

236. hydrogenphosphate diffusion extracellular to periplasm
   phosphate [extracellular space] <-> phosphate [periplasm]

237. Diphosphate export via proton symport, periplasmatic
   H+ [cytosol] + Diphosphate [cytosol] -> H+ [periplasm] + Diphosphate [periplasm]

238. Diphosphate diffusion extracellular to periplasm
   Diphosphate [extracellular space] <-> Diphosphate [periplasm]

239. L-proline diffusion extracellular to periplasm
   L-proline [extracellular space] <-> L-proline [periplasm]

240. Transport of Proline via Pat4, periplasmatic
   L-proline [periplasm] <-> L-proline [cytosol]

241. L-proline transport via ABC system, periplasmatic
   ATP [cytosol] + H2O [cytosol] + L-proline [periplasm] -> ADP [cytosol] + H+ [cytosol] + phosphate [cytosol] + L-proline [cytosol]

242. L proline transport in via proton symport, periplasmatic
   H+ [periplasm] + L-proline [periplasm] -> H+ [cytosol] + L-proline [cytosol]

243. Putrescine diffusion extracellular to periplasm
   Putrescine [extracellular space] <-> Putrescine [periplasm]

244. Putrescine-ABC transport, periplasmatic, EC 3.6.3.31
   ATP [cytosol] + H2O [cytosol] + Putrescine [periplasm] -> ADP [cytosol] + H+ [cytosol] + phosphate [cytosol] + Putrescine [cytosol]

245. Ubiquinone-8 uptake via ABC transporter, periplasmatic
   ATP [cytosol] + H2O [cytosol] + Ubiquinone-8 [periplasm] -> ADP [cytosol] + H+ [cytosol] + phosphate [cytosol] + Ubiquinone-8 [cytosol]

246. Ubiquinone-8 diffusion extracellular to periplasm
   Ubiquinone-8 [extracellular space] <-> Ubiquinone-8 [periplasm]

247. D-ribose diffusion extracellular to periplasm
   D-ribose [extracellular space] <-> D-ribose [periplasm]

248. D-ribose transport via ABC system, periplasmatic, EC 3.6.3.17
   ATP [cytosol] + H2O [cytosol] + D-ribose [periplasm] -> ADP [cytosol] + H+ [cytosol] + phosphate [cytosol] + D-ribose [cytosol]

249. D-ribose transport out via ABC system, periplasmatic
   ATP [cytosol] + H2O [cytosol] + D-ribose [cytosol] -> ADP [cytosol] + H+ [cytosol] + phosphate [cytosol] + D-ribose [periplasm]

250. Salicin diffusion extracellular to periplasm
   Salicin [extracellular space] <-> Salicin [periplasm]

251. salicin transport via PEP:Pyr PTS, periplasmatic
   Phosphoenolpyruvate [cytosol] + Salicin [periplasm] -> Pyruvate [cytosol] + Salicin 6-phosphate [cytosol]

252. D-glucitol diffusion extracellular to periplasm
   D-glucitol [extracellular space] <-> D-glucitol [periplasm]

253. D sorbitol transport via PEPPyr PTS, periplasmatic
   Phosphoenolpyruvate [cytosol] + D-glucitol [periplasm] -> Pyruvate [cytosol] + D-Sorbitol 6-phosphate [cytosol]

254. L-serine diffusion extracellular to periplasm
   L-serine [extracellular space] <-> L-serine [periplasm]

255. L-serine reversible transport via proton symport, periplasmatic
   H+ [periplasm] + L-serine [periplasm] <-> H+ [cytosol] + L-serine [cytosol]

256. Siroheme diffusion extracellular to periplasm
   Siroheme [extracellular space] <-> Siroheme [periplasm]

257. Siroheme transport via ABC system, periplasmatic
   ATP [cytosol] + H2O [cytosol] + Siroheme [periplasm] -> ADP [cytosol] + H+ [cytosol] + phosphate [cytosol] + Siroheme [cytosol]

258. sulfate diffusion extracellular to periplasm
   sulfate [extracellular space] <-> sulfate [periplasm]

259. sulfate transport via ABC system, periplasmatic, EC 3.6.3.25
   ATP [cytosol] + H2O [cytosol] + sulfate [periplasm] -> ADP [cytosol] + H+ [cytosol] + phosphate [cytosol] + sulfate [cytosol]

260. Spermidine diffusion extracellular to periplasm
   Spermidine [extracellular space] <-> Spermidine [periplasm]

261. spermidine transport via ABC system, periplasmatic, EC 3.6.3.31
   ATP [cytosol] + H2O [cytosol] + Spermidine [periplasm] -> ADP [cytosol] + H+ [cytosol] + phosphate [cytosol] + Spermidine [cytosol]

262. Succinate diffusion extracellular to periplasm
   Succinate [extracellular space] <-> Succinate [periplasm]

263. succinate transport via proton symport (2 H), periplasmatic
   2 H+ [periplasm] + Succinate [periplasm] -> 2 H+ [cytosol] + Succinate [cytosol]

264. succinate transport via proton symport, periplasmatic
   H+ [periplasm] + Succinate [periplasm] <-> H+ [cytosol] + Succinate [cytosol]

265. Sucrose diffusion extracellular to periplasm
   Sucrose [extracellular space] <-> Sucrose [periplasm]

266. sucrose transport via PEP:Pyr PTS, periplasmatic
   Phosphoenolpyruvate [cytosol] + Sucrose [periplasm] -> Pyruvate [cytosol] + Sucrose 6-phosphate [cytosol]

267. sulfoacetate diffusion extracellular to periplasm
   sulfoacetate [extracellular space] <-> sulfoacetate [periplasm]

268. sulfoacetate transport via ABC system, periplasmatic
   ATP [cytosol] + H2O [cytosol] + sulfoacetate [periplasm] -> ADP [cytosol] + H+ [cytosol] + phosphate [cytosol] + sulfoacetate [cytosol]

269. Taurine diffusion extracellular to periplasm
   Taurine [extracellular space] <-> Taurine [periplasm]

270. taurine transport via ABC system, periplasmatic, EC 3.6.3.36
   ATP [cytosol] + H2O [cytosol] + Taurine [periplasm] -> ADP [cytosol] + H+ [cytosol] + phosphate [cytosol] + Taurine [cytosol]

271. Thiamin diffusion extracellular to periplasm
   Thiamin [extracellular space] <-> Thiamin [periplasm]

272. Thiamine Transport in via Proton Antiport, periplasmatic
   H+ [cytosol] + Thiamin [periplasm] <-> H+ [periplasm] + Thiamin [cytosol]

273. Trehalose diffusion extracellular to periplasm
   Trehalose [extracellular space] <-> Trehalose [periplasm]

274. trehalose transport via PEP:Pyr PTS, periplasmatic, EC 2.7.1.69
   Phosphoenolpyruvate [cytosol] + Trehalose [periplasm] -> Pyruvate [cytosol] + alpha,alpha-Trehalose 6-phosphate [cytosol]

275. thiosulfate(2-) diffusion extracellular to periplasm
   thiosulfate(2-) [extracellular space] <-> thiosulfate(2-) [periplasm]

276. thiosulfate transport via ABC system, periplasmatic, EC 3.6.3.25
   ATP [cytosol] + H2O [cytosol] + thiosulfate(2-) [periplasm] -> ADP [cytosol] + H+ [cytosol] + phosphate [cytosol] + thiosulfate(2-) [cytosol]

277. tetradecanoate (n-C14:0) diffusion extracellular to periplasm
   tetradecanoate (n-C14:0) [extracellular space] <-> tetradecanoate (n-C14:0) [periplasm]

278. Tetradecanoate (Transport), periplasmatic
   tetradecanoate (n-C14:0) [periplasm] <-> tetradecanoate (n-C14:0) [cytosol]

279. uracil diffusion extracellular to periplasm
   uracil [extracellular space] <-> uracil [periplasm]

280. uracil transport in via proton symport, periplasmatic
   H+ [periplasm] + uracil [periplasm] -> H+ [cytosol] + uracil [cytosol]

281. L-valine diffusion extracellular to periplasm
   L-valine [extracellular space] <-> L-valine [periplasm]

282. L-valine transport via ABC system, periplasmatic
   ATP [cytosol] + H2O [cytosol] + L-valine [periplasm] -> ADP [cytosol] + H+ [cytosol] + phosphate [cytosol] + L-valine [cytosol]

283. Xanthine diffusion extracellular to periplasm
   Xanthine [extracellular space] <-> Xanthine [periplasm]

284. xanthine transport in via proton symport, periplasmatic
   H+ [periplasm] + Xanthine [periplasm] -> H+ [cytosol] + Xanthine [cytosol]

285. aldehydo-D-xylose diffusion extracellular to periplasm
   aldehydo-D-xylose [extracellular space] <-> aldehydo-D-xylose [periplasm]

286. D-xylose transport via ABC system, periplasmatic
   ATP [cytosol] + H2O [cytosol] + aldehydo-D-xylose [periplasm] -> ADP [cytosol] + H+ [cytosol] + phosphate [cytosol] + aldehydo-D-xylose [cytosol]

Subsystem: Transport, periplasmatic